Mannan Metabolism in Eubacterium coprostanoligenes ATCC 51222
Subsystem of EMBL GEMs Eubacterium coprostanoligenes ATCC 51222, a genome-scale metabolic model of Eubacterium coprostanoligenes ATCC 51222. It holds 3 reactions and 1 gene.
The model file names no subsystems; reactions are grouped by the subsystem or pathway that their identifiers have in BiGG, VMH, KEGG or MetaCyc, so a group may be only a fragment of its pathway.

reaction | equation | compartment | EC | gene rule | PMID
MANA3: Mannase | H2O + Mannotetraose => D-Mannose + Mannotriose (beta-1,4) | cytosol | - | WP_078768809.1 | -
MANA2: Mannase | H2O + Mannotriose (beta-1,4) => D-Mannose + Mannobiose (beta-1,4) | cytosol | - | WP_078768809.1 | -
MANA1: Mannase | H2O + Mannobiose (beta-1,4) => 2 D-Mannose | cytosol | - | WP_078768809.1 | -